Carbon fixation in photosynthetic organisms - Neisseria meningitidis M01-240355 (serogroup B)
KEGG pathway nms00710
Organism: Neisseria meningitidis M01-240355 (serogroup B) (Prokaryotes > Bacteria > Betaproteobacteria > Neisseria)
Genes are placed on KEGG's reference pathway by orthology. The organism may not use every step.
Class: Metabolism > Energy metabolism

## Reductive pentose phosphate cycle (Calvin cycle) (module M00165, partly present)
1. CO2 + D-Ribulose 1,5-bisphosphate => 3-Phospho-D-glycerate. Reaction R00024. No gene is listed for this step.
2. 3-Phospho-D-glycerate => 3-Phospho-D-glyceroyl phosphate. ATP + 3-Phospho-D-glycerate <=> ADP + 3-Phospho-D-glyceroyl phosphate (R01512, EC 2.7.2.3). Catalysed by phosphoglycerate kinase: NMBM01240355_0010.
3. 3-Phospho-D-glyceroyl phosphate => D-Glyceraldehyde 3-phosphate. D-Glyceraldehyde 3-phosphate + Orthophosphate + NAD+ <=> 3-Phospho-D-glyceroyl phosphate + NADH + H+ (R01061, EC 1.2.1.12). Catalysed by glyceraldehyde 3-phosphate dehydrogenase (phosphorylating): NMBM01240355_0209, NMBM01240355_2093.
4. D-Glyceraldehyde 3-phosphate <=> Glycerone phosphate (R01015, EC 5.3.1.1). Catalysed by triosephosphate isomerase (TIM): tpiA (NMBM01240355_1816).
5. D-Glyceraldehyde 3-phosphate + Glycerone phosphate => D-Fructose 1,6-bisphosphate. D-Fructose 1,6-bisphosphate <=> Glycerone phosphate + D-Glyceraldehyde 3-phosphate (R01068, EC 4.1.2.13). Catalysed by fructose-bisphosphate aldolase, class II: fba (NMBM01240355_1799).
6. D-Fructose 1,6-bisphosphate => D-Fructose 6-phosphate. D-Fructose 1,6-bisphosphate + H2O <=> D-Fructose 6-phosphate + Orthophosphate (R00762, EC 3.1.3.11). Catalysed by fructose-1,6-bisphosphatase I: NMBM01240355_1030.
7. D-Fructose 6-phosphate + D-Glyceraldehyde 3-phosphate <=> D-Erythrose 4-phosphate + D-Xylulose 5-phosphate (R01067, EC 2.2.1.1). Catalysed by transketolase: tkt (NMBM01240355_1387).
8. D-Erythrose 4-phosphate + Glycerone phosphate => Sedoheptulose 1,7-bisphosphate. Sedoheptulose 1,7-bisphosphate <=> Glycerone phosphate + D-Erythrose 4-phosphate (R01829, EC 4.1.2.13). Catalysed by fructose-bisphosphate aldolase, class II: fba.
9. From the product of step 7: D-Erythrose 4-phosphate + D-Fructose 6-phosphate => Sedoheptulose 7-phosphate + D-Glyceraldehyde 3-phosphate. Sedoheptulose 7-phosphate + D-Glyceraldehyde 3-phosphate <=> D-Erythrose 4-phosphate + D-Fructose 6-phosphate (R08575, EC 2.2.1.2). Catalysed by transaldolase: tal (NMBM01240355_0360).
10. From the product of step 8: Sedoheptulose 1,7-bisphosphate => Sedoheptulose 7-phosphate. Reaction R01845. No gene is listed for this step.
11. Sedoheptulose 7-phosphate + D-Glyceraldehyde 3-phosphate <=> D-Ribose 5-phosphate + D-Xylulose 5-phosphate (R01641, EC 2.2.1.1). Catalysed by transketolase: tkt.
12. D-Ribose 5-phosphate <=> D-Ribulose 5-phosphate (R01056, EC 5.3.1.6). Catalysed by ribose 5-phosphate isomerase A: rpiA (NMBM01240355_1433).
13. From the product of step 11: D-Xylulose 5-phosphate => D-Ribulose 5-phosphate. D-Ribulose 5-phosphate <=> D-Xylulose 5-phosphate (R01529, EC 5.1.3.1). Catalysed by ribulose-phosphate 3-epimerase: rpe (NMBM01240355_1163).
14. D-Ribulose 5-phosphate => D-Ribulose 1,5-bisphosphate. Reaction R01523. No gene is listed for this step.

## C4-dicarboxylic acid cycle, NADP - malic enzyme type (module M00172, partly present)
1. Phosphoenolpyruvate => Oxaloacetate. Orthophosphate + Oxaloacetate <=> H2O + Phosphoenolpyruvate + CO2 (R00345, EC 4.1.1.31). Catalysed by phosphoenolpyruvate carboxylase: NMBM01240355_1996.
2. Oxaloacetate => (S)-Malate. Reaction R00343. No gene is listed for this step.
3. (S)-Malate <=> Pyruvate + CO2. (S)-Malate + NADP+ <=> Pyruvate + CO2 + NADPH + H+ (R00216, EC 1.1.1.40). Catalysed by malate dehydrogenase (oxaloacetate-decarboxylating)(NADP+): NMBM01240355_0669.
4. Pyruvate => Phosphoenolpyruvate. Reaction R00206. No gene is listed for this step.
